Glutathione metabolism in Sinorhizobium saheli

Class: Sulfur metabolism. Proteins placed by automatic annotation (unreviewed entries).

Member: glutathione gamma-glutamate hydrolase (EC 3.4.19.13); gamma-glutamyltransferase (EC 2.3.2.2). Genes: ATB98_20845 (A0A178YLX6), ggt (ATB98_12675, A0A178YNR8)
  glutathione + H2O = L-cysteinylglycine + L-glutamate [RHEA:28807]
  an N-terminal (5-L-glutamyl)-[peptide] + an alpha-amino acid = 5-L-glutamyl amino acid + an N-terminal L-alpha-aminoacyl-[peptide] [RHEA:23904]
  an S-substituted glutathione + H2O = an S-substituted L-cysteinylglycine + L-glutamate [RHEA:59468]
